EMBL GEMs Kroppenstedtia eburnea DSM 45196: NAD Metabolism
Organism: Kroppenstedtia eburnea DSM 45196
4 reactions and 3 genes.
The model file names no subsystems; reactions are grouped by the subsystem or pathway that their identifiers have in BiGG, VMH, KEGG or MetaCyc, so a group may be only a fragment of its pathway.

reaction | equation | compartment | EC | gene rule | PMID
NMNHYD: Nicotinamide ribonucleotide phosphohydrolase | H2O + NMN → Phosphate + N Ribosylnicotinamide C11H15N2O5 | cytosol | 3.1.3.5 | WP_076525901.1 | -
PNP: Purine nucleoside phosphorylase | Phosphate + N Ribosylnicotinamide C11H15N2O5 ⇌ H+ + Nicotinamide + Alpha-D-Ribose 1-phosphate | cytosol | 2.4.2.1 | WP_040387138.1 or WP_040387870.1 | -
NP1: Nucleotide phosphatase | H+ + Nicotinate + Alpha-D-Ribose 1-phosphate → Phosphate + Nicotinate D-ribonucleoside | cytosol | 2.4.2.1 | WP_040387138.1 | -
NICRNS: Nicotinate D-ribonucleotide synthase (ATP) | ATP + Nicotinate D-ribonucleoside → ADP + H+ + Nicotinate D-ribonucleotide | cytosol | 2.7.1.173 | WP_076525901.1 | -